Oxidative phosphorylation in Dicrurus megarhynchus

Class: Energy metabolism. Proteins placed by automatic annotation (unreviewed entries).

Other members. Genes: Cox4i1 (DICMEG_R08034, A0A7K9Z4H1), Cox7b (DICMEG_R05532, A0A7K9ZK45), Cox7c (DICMEG_R01415, A0A7K9ZQK7), Cox5a (DICMEG_R06514, A0A7K9ZZ98), Cox6a1 (DICMEG_R11422, A0A7L0A2X1)
